A KEGG organism pathway
Organism: Aquibium oceanicum (Prokaryotes > Bacteria > Alphaproteobacteria > Aquibium)
Projected from a reference pathway through KEGG orthologs, so not all of it need apply to this organism.
Only part of this genome's gene assignments is listed here.

Reaction sequence 1 (genes listed for only part of it):
Step 1: L-Glutamate => 4-Aminobutanoate. Reaction R00261.
Step 2: 4-Aminobutanoate <=> Succinate semialdehyde. 4-Aminobutanoate + Pyruvate <=> Succinate semialdehyde + L-Alanine (R10178, EC 2.6.1.96). Catalysed by 4-aminobutyrate---pyruvate transaminase: BSQ44_07585, BSQ44_21920.
Step 3: Succinate semialdehyde => Succinate. Succinate semialdehyde + NAD+ + H2O <=> Succinate + NADH + H+ (R00713, EC 1.2.1.16). Catalysed by succinate-semialdehyde dehydrogenase / glutarate-semialdehyde dehydrogenase: BSQ44_08105, BSQ44_09530, gabD (BSQ44_12900), BSQ44_19955, BSQ44_21915. Alternatively: Succinate semialdehyde + NADP+ + H2O <=> Succinate + NADPH + H+ (R00714, EC 1.2.1.16, 1.2.1.79). Catalysed by succinate-semialdehyde dehydrogenase / glutarate-semialdehyde dehydrogenase: BSQ44_08105, BSQ44_09530, gabD, BSQ44_19955, BSQ44_21915.

Further reactions:
  L-Glutamate <=> Ammonia + 2-Oxoglutarate. L-Glutamate + NADP+ + H2O <=> 2-Oxoglutarate + Ammonia + NADPH + H+ (R00248, EC 1.4.1.13). Catalysed by glutamate synthase (NADPH) small chain: gltD (BSQ44_21795).
  L-Glutamine + 2-Oxoglutarate => L-Glutamate. 2 L-Glutamate + NADP+ <=> L-Glutamine + 2-Oxoglutarate + NADPH + H+ (R00114, EC 1.4.1.13). Catalysed by glutamate synthase (NADPH) small chain: gltD.
  L-Glutamate => L-Glutamine. ATP + L-Glutamate + Ammonia <=> ADP + Orthophosphate + L-Glutamine (R00253, EC 6.3.1.2). Catalysed by glutamine synthetase: BSQ44_11460, BSQ44_12060, BSQ44_13175, BSQ44_19430, BSQ44_19475, BSQ44_20980, BSQ44_22155.
  L-Alanine => Pyruvate. L-Alanine + Glyoxylate <=> Pyruvate + Glycine (R00369, EC 2.6.1.44). Catalysed by alanine-glyoxylate transaminase / serine-glyoxylate transaminase / serine-pyruvate transaminase: BSQ44_05935.
  L-Aspartate <=> Oxaloacetate. L-Aspartate + 2-Oxoglutarate <=> Oxaloacetate + L-Glutamate (R00355, EC 2.6.1.1). Catalysed by aspartate aminotransferase: BSQ44_14480.
  L-Aspartate => N6-(1,2-Dicarboxyethyl)-AMP. GTP + IMP + L-Aspartate <=> GDP + Orthophosphate + N6-(1,2-Dicarboxyethyl)-AMP (R01135, EC 6.3.4.4). Catalysed by adenylosuccinate synthase: BSQ44_00090.
  L-Aspartate => N-(L-Arginino)succinate. ATP + L-Citrulline + L-Aspartate <=> AMP + Diphosphate + N-(L-Arginino)succinate (R01954, EC 6.3.4.5). Catalysed by argininosuccinate synthase: BSQ44_00260.

This pathway is Alanine, aspartate and glutamate metabolism - Aquibium oceanicum.
KEGG pathway meso00250
Class: Metabolism > Amino acid metabolism
